Organism: Trichinella zimbabwensis. Proteins placed by automatic annotation (unreviewed entries).

Sub-pathway: isocitrate from oxaloacetate
Step 1 of 2: citrate synthase (unknown stereospecificity) (EC 2.3.3.16); citrate (Si)-synthase (EC 2.3.3.1). Genes: T11_216 (A0A0V1HL69)
  oxaloacetate + acetyl-CoA + H2O = citrate + CoA + H(+) [RHEA:16845]
Step 2 of 2: aconitate hydratase (EC 4.2.1.3). Genes: aco-2 (T11_11853, A0A0V1I5J0)
  citrate = D-threo-isocitrate [RHEA:10336]

Sub-pathway: succinate from succinyl-CoA (ligase route)
Step 1 of 1: succinate--CoA ligase (ADP-forming) (EC 6.2.1.5). Genes: SUCLA2 (T11_8855, A0A0V1HTX6)
  succinate + ATP + CoA = succinyl-CoA + ADP + phosphate [RHEA:17661]

Sub-pathway: fumarate from succinate (eukaryal route)
Step 1 of 1: succinate dehydrogenase (EC 1.3.5.1). Genes: sdhb-1 (T11_6117, A0A0V1HNJ1), sdha (T11_10233, A0A0V1I209)
  a quinone + succinate = fumarate + a quinol [RHEA:40523]

Not placed at a step:
Member: phosphatidylserine decarboxylase (EC 4.1.1.65). Genes: sdha (T11_10233, A0A0V1I0F7)
  a 1,2-diacyl-sn-glycero-3-phospho-L-serine + H(+) = a 1,2-diacyl-sn-glycero-3-phosphoethanolamine + CO2 [RHEA:20828]
Other members. Genes: fum-1 (T11_13657, A0A0V1HUI5)

Pathway: tricarboxylic acid cycle (carbohydrate metabolism) in Trichinella zimbabwensis.
